Regulation of TLR by endogenous ligand

Organism: Saccharomyces cerevisiae
Source: Reactome R-SCE-5686938

Inferred computationally, by protein orthology, from the curated human pathway; names of forms and residue numbers follow that pathway's proteins.

Evidence (PubMed): 20706656, 23234648, 25391648, 20629986, 20954191, 23028349, 19540364, 20179153

Parent pathway: Toll-like Receptor Cascades

Steps in order:

(1) HMGB1 release from cells
Reaction: NHP6A(2-215) [nucleoplasm] => NHP6A(2-215) {L-cystine (cross-link) at 23} [extracellular region]
Evidence (PubMed): 15331624, 22293756, 20802146, 22344226, 23194089, 18300566, 12149489, 14532127, 10952726, 23797067, 24846056, 23446148, 21093407, 16855214, 12110890
Leads to: step 3, step 2

(2) HMGB1 binds LPS
Reaction: NHP6A(2-215) {L-cystine (cross-link) at 23} + LPS => HC23,45-HMGB1:LPS
Location: extracellular region
Where:
  LPS = lipopolysaccharide
  HC23,45-HMGB1:LPS = complex of NHP6A(2-215) {L-cystine (cross-link) at 23}, LPS
Evidence (PubMed): 15331624, 22344226, 23207101, 14532127, 24302816, 34098868, 21871094, 22869893, 10952726, 18354232, 19564572, 16878026, 19811284, 23446148, 25559892, 21660935, 12110890, 20547845

(3) HMGB1 binds LTP
Reaction: NHP6A(2-215) {L-cystine (cross-link) at 23} + LTA => HC23,45-HMGB1:LTA
Location: extracellular region
Where:
  LTA = lipoteichoic acid
  HC23,45-HMGB1:LTA = complex of NHP6A(2-215) {L-cystine (cross-link) at 23}, LTA
Evidence (PubMed): 15331624, 22293756, 22344226, 18300566, 12149489, 14532127, 25660311, 10952726, 16267105, 23797067, 16878026, 23446148, 18458151, 12110890

Participating genes (1): NHP6A